IMP biosynthesis via salvage pathway in Acinetobacter venetianus RAG-1 = CIP 110063

Class: Purine metabolism. Proteins placed by automatic annotation (unreviewed entries).

Sub-pathway: IMP from hypoxanthine
Step 1 of 1: hypoxanthine phosphoribosyltransferase (EC 2.4.2.8). Genes: F959_03297 (N8ZQA8)
  IMP + diphosphate = hypoxanthine + 5-phospho-alpha-D-ribose 1-diphosphate [RHEA:17973]
  GMP + diphosphate = guanine + 5-phospho-alpha-D-ribose 1-diphosphate [RHEA:25424]
